Pathway: Biosynthesis of various plant secondary metabolites - Pontimonas salivibrio
KEGG pathway psai00999
Organism: Pontimonas salivibrio (Prokaryotes > Bacteria > Actinomycetota > Pontimonas)
Genes are placed on KEGG's reference pathway by orthology. The organism may not use every step.
Only part of this genome's gene assignments is listed here.
Class: Metabolism > Biosynthesis of other secondary metabolites

## Reactions
- cis-beta-D-Glucosyl-2-hydroxycinnamate => cis-2-Hydroxycinnamate. cis-beta-D-Glucosyl-2-hydroxycinnamate + H2O <=> cis-2-Hydroxycinnamate + D-Glucose (R04998, EC 3.2.1.21). Catalysed by beta-glucosidase: C3B54_11546.
